A KEGG organism pathway
Organism: Elizabethkingia sp. 2-6 (Prokaryotes > Bacteria > Bacteroidota > Elizabethkingia)
Projected from a reference pathway through KEGG orthologs, so not all of it need apply to this organism.

[Reaction sequence 1]
1. beta-D-Glucose 6-phosphate => D-Glucono-1,5-lactone 6-phosphate. beta-D-Glucose 6-phosphate + NADP+ <=> D-Glucono-1,5-lactone 6-phosphate + NADPH + H+ (R02736, EC 1.1.1.363, 1.1.1.49). Catalysed by glucose-6-phosphate 1-dehydrogenase: FCS00_17635. Alternatively: beta-D-Glucose 6-phosphate + NAD+ <=> D-Glucono-1,5-lactone 6-phosphate + NADH + H+ (R10907, EC 1.1.1.363). Catalysed by glucose-6-phosphate 1-dehydrogenase: FCS00_17635.
2. D-Glucono-1,5-lactone 6-phosphate => 6-Phospho-D-gluconate. D-Glucono-1,5-lactone 6-phosphate + H2O <=> 6-Phospho-D-gluconate (R02035, EC 3.1.1.31). Catalysed by 6-phosphogluconolactonase: pgl (FCS00_17630); 6-phosphogluconolactonase: FCS00_17960, FCS00_06030.
3. 6-Phospho-D-gluconate => D-Ribulose 5-phosphate. 6-Phospho-D-gluconate + NADP+ <=> D-Ribulose 5-phosphate + CO2 + NADPH + H+ (R01528, EC 1.1.1.44). Catalysed by 6-phosphogluconate dehydrogenase: gndA (FCS00_17640). Alternatively: 6-Phospho-D-gluconate + NAD+ <=> D-Ribulose 5-phosphate + CO2 + NADH + H+ (R10221, EC 1.1.1.343). Catalysed by 6-phosphogluconate dehydrogenase: gndA.
4. D-Ribulose 5-phosphate <=> D-Xylulose 5-phosphate (R01529, EC 5.1.3.1). Catalysed by ribulose-phosphate 3-epimerase: FCS00_19850.
5. From the product of step 3: D-Ribulose 5-phosphate <=> D-Ribose 5-phosphate. D-Ribose 5-phosphate <=> D-Ribulose 5-phosphate (R01056, EC 5.3.1.6). Catalysed by ribose 5-phosphate isomerase B: rpiB (FCS00_10740).
6. D-Ribose 5-phosphate + D-Xylulose 5-phosphate <=> Sedoheptulose 7-phosphate + D-Glyceraldehyde 3-phosphate. Sedoheptulose 7-phosphate + D-Glyceraldehyde 3-phosphate <=> D-Ribose 5-phosphate + D-Xylulose 5-phosphate (R01641, EC 2.2.1.1). Catalysed by transketolase: FCS00_15130, FCS00_15135.
7. Sedoheptulose 7-phosphate + D-Glyceraldehyde 3-phosphate <=> D-Erythrose 4-phosphate + D-Fructose 6-phosphate (R08575, EC 2.2.1.2). Catalysed by transaldolase: fsa (FCS00_00020).
8. D-Erythrose 4-phosphate + D-Xylulose 5-phosphate <=> D-Fructose 6-phosphate + D-Glyceraldehyde 3-phosphate. D-Fructose 6-phosphate + D-Glyceraldehyde 3-phosphate <=> D-Erythrose 4-phosphate + D-Xylulose 5-phosphate (R01067, EC 2.2.1.1). Catalysed by transketolase: FCS00_15130, FCS00_15135.
9. D-Fructose 6-phosphate <=> alpha-D-Glucose 6-phosphate. alpha-D-Glucose 6-phosphate <=> D-Fructose 6-phosphate (R13199, EC 5.3.1.9). Catalysed by glucose-6-phosphate isomerase: FCS00_11530.
10. alpha-D-Glucose 6-phosphate <=> beta-D-Glucose 6-phosphate (R02739, EC 5.3.1.9). Catalysed by glucose-6-phosphate isomerase: FCS00_11530.

[Reaction sequence 2 (genes listed for only part of it)]
1. D-Ribulose 5-phosphate + Formaldehyde <=> D-arabino-Hex-3-ulose 6-phosphate. Reaction R05338. No gene is listed for this step.
2. D-arabino-Hex-3-ulose 6-phosphate <=> D-Fructose 6-phosphate. Reaction R05339. No gene is listed for this step.
3. D-Fructose 6-phosphate => D-Fructose 1,6-bisphosphate. ATP + D-Fructose 6-phosphate <=> ADP + D-Fructose 1,6-bisphosphate (R00756, EC 2.7.1.11). Catalysed by 6-phosphofructokinase 1: pfkA (FCS00_07645).
4. D-Fructose 1,6-bisphosphate <=> D-Glyceraldehyde 3-phosphate. D-Fructose 1,6-bisphosphate <=> Glycerone phosphate + D-Glyceraldehyde 3-phosphate (R01068, EC 4.1.2.13). Catalysed by fructose-bisphosphate aldolase, class II: fbaA (FCS00_11190); fructose-bisphosphate aldolase, class I: FCS00_02360.

[Further reactions]
2-Dehydro-3-deoxy-6-phospho-D-gluconate <=> D-Glyceraldehyde 3-phosphate + Pyruvate (R05605, EC 4.1.2.14). Catalysed by 2-dehydro-3-deoxyphosphogluconate aldolase / (4S)-4-hydroxy-2-oxoglutarate aldolase: FCS00_06135, FCS00_09660.
D-Ribose 5-phosphate <=> 5-Phospho-alpha-D-ribose 1-diphosphate. ATP + D-Ribose 5-phosphate <=> AMP + 5-Phospho-alpha-D-ribose 1-diphosphate (R01049, EC 2.7.6.1). Catalysed by ribose-phosphate pyrophosphokinase: FCS00_11220.
2-Dehydro-3-deoxy-D-gluconate => 2-Dehydro-3-deoxy-6-phospho-D-gluconate. ATP + 2-Dehydro-3-deoxy-D-gluconate <=> ADP + 2-Dehydro-3-deoxy-6-phospho-D-gluconate (R01541, EC 2.7.1.45). Catalysed by 2-dehydro-3-deoxygluconokinase: FCS00_06140, FCS00_09655.
D-Fructose 1,6-bisphosphate => D-Fructose 6-phosphate. D-Fructose 1,6-bisphosphate + H2O <=> D-Fructose 6-phosphate + Orthophosphate (R00762, EC 3.1.3.11). Catalysed by fructose-1,6-bisphosphatase I: FCS00_15535.
alpha-D-Glucose 6-phosphate <=> beta-D-Fructose 6-phosphate (R02740, EC 5.3.1.9). Catalysed by glucose-6-phosphate isomerase: FCS00_11530.
D-Ribose <=> D-Ribose 5-phosphate. ATP + D-Ribose <=> ADP + D-Ribose 5-phosphate (R01051, EC 2.7.1.15). Catalysed by ribokinase: FCS00_14405.
alpha-D-Ribose 1-phosphate <=> D-Ribose 5-phosphate (R01057, EC 5.4.2.2). Catalysed by phosphoglucomutase: FCS00_18010.
beta-D-Glucose <=> D-Glucono-1,5-lactone. beta-D-Glucose + NAD+ <=> D-Glucono-1,5-lactone + NADH + H+ (R01520, EC 1.1.1.47). Catalysed by glucose 1-dehydrogenase: FCS00_12830.
beta-D-Glucose <=> D-Glucono-1,5-lactone. beta-D-Glucose + NADP+ <=> D-Glucono-1,5-lactone + NADPH + H+ (R01521, EC 1.1.1.47). Catalysed by glucose 1-dehydrogenase: FCS00_12830.
2-Deoxy-D-ribose 5-phosphate <=> D-Glyceraldehyde 3-phosphate. 2-Deoxy-D-ribose 5-phosphate <=> D-Glyceraldehyde 3-phosphate + Acetaldehyde (R01066, EC 4.1.2.4). Catalysed by deoxyribose-phosphate aldolase: deoC (FCS00_07800).
Deoxyribose <=> 2-Deoxy-D-ribose 5-phosphate. 2-Deoxy-D-ribose 5-phosphate + ADP <=> Deoxyribose + ATP (R02750, EC 2.7.1.15). Catalysed by ribokinase: FCS00_14405.

[Compounds on the reference map, across all species]
Pyruvate; D-Glucose; D-Fructose 6-phosphate; D-Ribose 5-phosphate; D-Glyceraldehyde 3-phosphate; 5-Phospho-alpha-D-ribose 1-diphosphate; D-Ribose; 3-Phospho-D-glycerate; D-Glucono-1,5-lactone; D-Ribulose 5-phosphate; 2-Dehydro-3-deoxy-D-gluconate; beta-D-Glucose; D-Xylulose 5-phosphate; D-Gluconic acid; D-Glycerate; D-Erythrose 4-phosphate; 6-Phospho-D-gluconate; D-Fructose 1,6-bisphosphate; D-Glyceraldehyde; alpha-D-Ribose 1-phosphate; 2-Phospho-D-glycerate; alpha-D-Glucose 6-phosphate; 2-Deoxy-D-ribose 1-phosphate; 2-Deoxy-D-ribose 5-phosphate; D-Ribose 1,5-bisphosphate; beta-D-Glucose 6-phosphate; D-Ribulose 1,5-bisphosphate; 6-Phospho-2-dehydro-D-gluconate; D-Glucono-1,5-lactone 6-phosphate; Deoxyribose; Sedoheptulose; 2-Amino-2-deoxy-D-gluconate; 2-Dehydro-3-deoxy-6-phospho-D-gluconate; Sedoheptulose 7-phosphate; D-arabino-Hex-3-ulose 6-phosphate; 2-Keto-D-gluconic acid; D-Glucosaminate-6-phosphate

This pathway is Pentose phosphate pathway - Elizabethkingia sp. 2-6.
KEGG pathway elz00030
Class: Metabolism > Carbohydrate metabolism

The pentose phosphate pathway is a process of glucose turnover that produces NADPH as reducing equivalents and pentoses as essential parts of nucleotides. There are two different phases in the pathway. One is irreversible oxidative phase in which glucose-6P is converted to ribulose-5P by oxidative decarboxylation, and NADPH is generated. The other is reversible non-oxidative phase in which phosphorylated sugars are interconverted to generate xylulose-5P, ribulose-5P, and ribose-5P. Phosphoribosyl pyrophosphate (PRPP) formed from ribose-5P is an activated compound used in the biosynthesis of histidine and purine/pyrimidine nucleotides. This pathway map also shows the Entner-Doudoroff pathway where 6-P-gluconate is dehydrated and then cleaved into pyruvate and glyceraldehyde-3P.

[Modules complete in this genome]
Pentose phosphate pathway (Pentose phosphate cycle) (M00004)
PRPP biosynthesis, ribose-5P => PRPP (M00005)
Pentose phosphate pathway, oxidative phase, glucose-6P => ribulose-5P (M00006)
Pentose phosphate pathway, non-oxidative phase, fructose-6P => ribose-5P (M00007)

[Related pathways]
Glycolysis / Gluconeogenesis; Pentose and glucuronate interconversions; Galactose metabolism; Purine metabolism; Pyrimidine metabolism; Histidine metabolism; Glyoxylate and dicarboxylate metabolism; Vitamin B6 metabolism
